L-valine biosynthesis in Palleronia caenipelagi

Class: Amino-acid biosynthesis. Proteins placed by automatic annotation (unreviewed entries).

Sub-pathway: L-valine from pyruvate
Step 1 of 4: acetolactate synthase (EC 2.2.1.6). Genes: FEV53_11775 (A0A547PXL3), ilvN (FEV53_11785, A0A547PXN0)
  2 pyruvate + H(+) = (2S)-2-acetolactate + CO2 [RHEA:25249]
Step 2 of 4: ketol-acid reductoisomerase (NADP(+)) (EC 1.1.1.86); ketol-acid reductoisomerase [NAD(P)(+)] (EC 1.1.1.383). Genes: ilvC (FEV53_08370, A0A547Q5T8)
  (2R)-2,3-dihydroxy-3-methylbutanoate + NADP(+) = (2S)-2-acetolactate + NADPH + H(+) [RHEA:22068]
  (2R,3R)-2,3-dihydroxy-3-methylpentanoate + NADP(+) = (S)-2-ethyl-2-hydroxy-3-oxobutanoate + NADPH + H(+) [RHEA:13493]
Step 3 of 4: dihydroxy-acid dehydratase (EC 4.2.1.9). Genes: ilvD (FEV53_06300, A0A547Q6L3)
  (2R,3R)-2,3-dihydroxy-3-methylpentanoate = (S)-3-methyl-2-oxopentanoate + H2O [RHEA:27694]
  (2R)-2,3-dihydroxy-3-methylbutanoate = 3-methyl-2-oxobutanoate + H2O [RHEA:24809]
Step 4 of 4: branched-chain-amino-acid transaminase (EC 2.6.1.42). Genes: ilvE (FEV53_01215, A0A547Q9Y5)
  L-leucine + 2-oxoglutarate = 4-methyl-2-oxopentanoate + L-glutamate [RHEA:18321]
  L-valine + 2-oxoglutarate = 3-methyl-2-oxobutanoate + L-glutamate [RHEA:24813]
  L-isoleucine + 2-oxoglutarate = (S)-3-methyl-2-oxopentanoate + L-glutamate [RHEA:24801]
